MapMan bin: Protein biosynthesis > ribosome biogenesis > rRNA biosynthesis > ITS1 rRNA removal > pre-rRNA cleavage factor (SLX9/SAHY)
Species: Zea mays
Database: MapMan bin assignment (MapMan store resource 537)
Identifier: 17.1.1.8.2
Parent bin: Protein biosynthesis > ribosome biogenesis > rRNA biosynthesis > ITS1 rRNA removal

Genes assigned to this bin (7):
- LOC103648937 (uncharacterized LOC103648937)
- LOC100274065 (uncharacterized LOC100274065)
- Zm00001d053832
- Zm00001d021855
- LOC103628913 (uncharacterized LOC103628913)
- LOC103634341 (uncharacterized LOC103634341)
- LOC100278920 (uncharacterized LOC100278920)
